One subsystem of EMBL GEMs Massilimaliae massiliensis Marseille P2963, a genome-scale metabolic model of Massilimaliae massiliensis Marseille P2963: 17 reactions and 12 genes.
The model file names no subsystems; reactions are grouped by the subsystem or pathway that their identifiers have in BiGG, VMH, KEGG or MetaCyc, so a group may be only a fragment of its pathway.

1. Homoserine O trans acetylase, EC 2.3.1.31
   Acetyl-CoA + L-Homoserine ⇌ CoA + O Acetyl L homoserine  (cytosol)
   Genes: WP_077532343.1 or WP_077533736.1

2. O acetylhomoserine  thiol  lyase, EC 2.5.1.49
   Hydrogen sulfide + O Acetyl L homoserine → Acetate + H+ + L-Homocysteine  (cytosol)
   Genes: WP_077532343.1 or WP_077533816.1 or WP_077534009.1 or WP_077534236.1

3. Methionine synthase, EC 2.1.1.13
   5-Methyltetrahydrofolate + L-Homocysteine → H+ + L-Methionine + 5,6,7,8-Tetrahydrofolate  (cytosol)
   Genes: WP_077532842.1 or WP_077533957.1

4. Methionine adenosyltransferase, EC 2.5.1.6
   ATP + H2O + L-Methionine → S-Adenosyl-L-methionine + Phosphate + Diphosphate  (cytosol)
   Genes: WP_077534383.1

5. Cytosine 5 methyltransferase, EC 2.1.1.37
   S-Adenosyl-L-methionine + Cytosine ⇌ S-Adenosyl-L-homocysteine + H+ + 5-Methylcytosine  (cytosol)
   Genes: WP_077533680.1

6. S-adenosylhomocysteine nucleosidase, EC 3.2.2.9
   S-Adenosyl-L-homocysteine + H2O → Adenine + S-Ribosyl-L-homocysteine  (cytosol)
   Genes: WP_077532467.1

7. Methionine g lyase, EC 4.4.1.11
   H2O + L-Methionine → 2-Oxobutanoate + Ammonium + Methanethiol  (cytosol)
   Genes: WP_077534193.1 or WP_077534236.1

8. Methionine oxidation (spontaneous)
   Hydrogen peroxide + L-Methionine → H2O + L-Methionine Sulfoxide  (cytosol)
   Genes: none (spontaneous)

9. L-methionine-S-oxide reductase, EC 1.8.4.14
   L-Methionine Sulfoxide + Reduced thioredoxin → H2O + L-Methionine + Oxidized thioredoxin  (cytosol)
   Genes: WP_077532901.1

10. Methionine oxidation 2 (spontaneous)
   Hydrogen peroxide + L-Methionine → H2O + L-methionine-R-sulfoxide  (cytosol)
   Genes: none (spontaneous)

11. L-methionine-R-sulfoxide reductase, EC 1.8.4.14
   L-methionine-R-sulfoxide + Reduced thioredoxin → H2O + L-Methionine + Oxidized thioredoxin  (cytosol)
   Genes: WP_077532901.1

12. Metb1, EC 2.5.1.48
   L-Cysteine + O Acetyl L homoserine → Acetate + L-Cystathionine + H+  (cytosol)
   Genes: WP_077534236.1

13. Cystathionine b-lyase, EC 4.4.1.8
   L-Cystathionine + H2O → L-Homocysteine + Ammonium + Pyruvate  (cytosol)
   Genes: WP_077534009.1

14. Homoserine O-succinyltransferase, EC 2.3.1.46
   L-Homoserine + Succinyl-CoA → CoA + O-Succinyl-L-homoserine  (cytosol)
   Genes: WP_077533736.1

15. O-succinylhomoserine lyase (L-cysteine), EC 2.5.1.48
   L-Cysteine + O-Succinyl-L-homoserine → L-Cystathionine + H+ + Succinate  (cytosol)
   Genes: WP_077534009.1 or WP_077534236.1

16. O-succinylhomoserine lyase (H2S), EC 2.5.1.48
   Hydrogen sulfide + O-Succinyl-L-homoserine → H+ + L-Homocysteine + Succinate  (cytosol)
   Genes: WP_077532343.1 or WP_077534236.1

17. O succinylhomoserine lyase  elimination   reversible, EC 4.2.99.9
   H2O + O-Succinyl-L-homoserine → 2-Oxobutanoate + H+ + Ammonium + Succinate  (cytosol)
   Genes: WP_077534236.1

Genes: WP_077532467.1, WP_077532343.1, WP_077533816.1, WP_077534009.1, WP_077534236.1, WP_077533680.1, WP_077533736.1, WP_077534383.1, WP_077534193.1, WP_077532842.1, WP_077533957.1, WP_077532901.1

Subsystem: Methionine Metabolism